One subsystem of EMBL GEMs Sinorhizobium meliloti 1021, a genome-scale metabolic model of Sinorhizobium meliloti 1021: 3 reactions and 1 gene.
The model file names no subsystems; reactions are grouped by the subsystem or pathway that their identifiers have in BiGG, VMH, KEGG or MetaCyc, so a group may be only a fragment of its pathway.

1. FMN reductase  NADPH dependent
   FMN + H+ + NADPH => NADP+ + Flavin mononucleotide reduced  (cytosol)

2. NADH dehydrogenase  Menaquinone 7  no proton
   H+ + NADH + Menaquinone 7 => NAD+ + Menaquinol 7  (cytosol)
   Genes: NP_386185.1

3. Nitrate reductase
   2 H+ [cytosol] + Nitrate [cytosol] + Menaquinol 7 [cytosol] => H2O [cytosol] + Nitrite [cytosol] + 2 H+ [extracellular space] + Menaquinone 7 [cytosol]

Subsystem: Membrane bioenergetics